# Cell wall organisation > pectin > xylogalacturonan

Organism: Marchantia polymorpha
Source: MapMan bin assignment (PLAZA 5.0)

Cell wall organisation > pectin > xylogalacturonan > biosynthesis (1):
- Mapoly0037s0062

Identifier: 21.3.4
Parent bin: Cell wall organisation > pectin
Child terms with annotated genes: Cell wall organisation > pectin > xylogalacturonan > biosynthesis (1)
